Organism: Paraglaciecola hydrolytica. Proteins placed by automatic annotation (unreviewed entries).

Sub-pathway: UDP-alpha-D-glucuronate from UDP-alpha-D-glucose
Step 1 of 1: UDP-glucose 6-dehydrogenase (EC 1.1.1.22). Genes: AX660_17435 (A0A135ZYV4)
  UDP-alpha-D-glucose + 2 NAD(+) + H2O = UDP-alpha-D-glucuronate + 2 NADH + 3 H(+) [RHEA:23596]

Pathway: UDP-alpha-D-glucuronate biosynthesis (nucleotide-sugar biosynthesis) in Paraglaciecola hydrolytica.
